Organism: Leptolyngbya boryana IAM M-101, genome GCF_002142475.1 (Cyanobacteriota); 13 of 21 orthologous groups of one pathway present.

- SUI1, Translation initiation factor 1 (eIF-1/SUI1) (COG0023): LBWT_RS19935 (WP_017287333.1, 120 aa)
- TufA, Translation elongation factor EF-Tu, a GTPase (COG0050): LBWT_RS16470 (WP_017288041.1, 409 aa)
- Pth, Peptidyl-tRNA hydrolase (COG0193; EC 3.1.1.29): LBWT_RS04200 (WP_017290541.1, 204 aa)
  an N-acyl-L-alpha-aminoacyl-tRNA + H2O = an N-acyl-L-amino acid + a tRNA + H(+)
- PrfA, Protein chain release factor RF1 (COG0216): LBWT_RS09145 (WP_017289520.1, 371 aa)
- Efp, Translation elongation factor P (EF-P)/translation initiation factor 5A (eIF-5A) (COG0231): LBWT_RS18775 (WP_086371030.1, 187 aa)
- Tsf, Translation elongation factor EF-Ts (COG0264): LBWT_RS01925 (WP_017291010.1, 220 aa)
- InfC, Translation initiation factor IF-3 (COG0290): LBWT_RS12845 (WP_017288767.1, 166 aa)
- InfA, Translation initiation factor IF-1 (COG0361): LBWT_RS09095 (WP_026148794.1, 76 aa)
- FusA, Translation elongation factor EF-G, a GTPase (COG0480): LBWT_RS16475 (WP_017288040.1, 712 aa), LBWT_RS22475 (WP_017286685.1, 674 aa)
- InfB, Translation initiation factor IF-2, a GTPase (COG0532): LBWT_RS17320 (WP_017287871.1, 1015 aa)
- PrfB, Protein chain release factor PrfB (COG1186): LBWT_RS01280 (WP_017291141.1, 140 aa), LBWT_RS08930 (WP_026148801.1, 362 aa)
- eRF1, Peptide chain release factor 1 (eRF1) (COG1503): LBWT_RS25730 (WP_017286018.1, 391 aa)
- PrfC, Peptide chain release factor RF-3 (COG4108): LBWT_RS25785 (WP_017286007.1, 542 aa)
Not found in this genome: SUI2 (COG1093), GCD2 (COG1184), GCD7 (COG1601), TIF6 (COG1976), EFB1 (COG2092), SelB (COG3276), TEF1 (COG5256), GCD11 (COG5257)

Pathway or system: Translation factors.
